Asparagine degradation I

Organism: Lactuca sativa
Source: Plant Reactome R-LSA-1119393; GO: obsolete L-asparagine catabolic process via L-aspartate (GO:0033345)

Inferred computationally, by protein orthology, from the curated rice pathway; names of forms and residue numbers follow that pathway's proteins.

Parent pathway: Amino acid catabolism

Steps in order:

(1) Asparaginase
H2O + L-Asn → L-Asp + NH3
Takes place in: cytosol
Enzyme or catalyst: asparaginase, asparaginase activity (EC 3.5.1.1)
Where:
  L-Asn = L-asparagine zwitterion
  L-Asp = L-aspartate(1-)
  asparaginase = any of gene-LSAT_4X36480, gene-LSAT_2X127761, gene-LSAT_5X23420, Homologues of asparaginase (LOC_Os04g55710)
  Homologues of asparaginase (LOC_Os04g55710) = any of gene-LSAT_4X128420, gene-LSAT_1X22601
Leads to: step 2
Leads on, in another pathway, to: Aspartate aminotransferase (in Aspartate biosynthesis I); Conversion of L-Glu to L-Asp (in Asparagine biosynthesis)

(2) Aspartate aminotransferase
L-Asp + 2OG → L-Glu + OA
Takes place in: cytosol
Where:
  2OG = 2-oxoglutarate(2-)
  L-Glu = L-glutamate(1-)
  OA = oxaloacetate(2-)

Participating genes (5): gene-LSAT_1X22601, gene-LSAT_2X127761, gene-LSAT_4X128420, gene-LSAT_4X36480, gene-LSAT_5X23420